A KEGG organism pathway
Organism: Streptomyces venezuelae (Prokaryotes > Bacteria > Actinomycetota > Streptomyces)
The steps and any description are KEGG's general ones. This genome's genes are matched to them by orthology.

[Reaction sequence 1]
1. Acetyl-CoA + Oxaloacetate <=> Citrate. Citrate + CoA <=> Acetyl-CoA + H2O + Oxaloacetate (R00351, EC 2.3.3.1, 2.3.3.5). Catalysed by citrate synthase: SVEN_2535, SVEN_4205; 2-methylcitrate synthase: SVEN_5584.
2. Citrate <=> Isocitrate. Citrate <=> cis-Aconitate + H2O (R01325, EC 4.2.1.3). Catalysed by aconitate hydratase A / 2-methylisocitrate dehydratase: SVEN_5812. Then: Isocitrate <=> cis-Aconitate + H2O (R01900, EC 4.2.1.3). Catalysed by aconitate hydratase A / 2-methylisocitrate dehydratase: SVEN_5812. Alternatively: Citrate <=> Isocitrate (R01324, EC 4.2.1.3). Catalysed by aconitate hydratase A / 2-methylisocitrate dehydratase: SVEN_5812.
3. Isocitrate => 2-Oxoglutarate. Isocitrate + NADP+ <=> Oxalosuccinate + NADPH + H+ (R01899, EC 1.1.1.42). Catalysed by isocitrate dehydrogenase: SVEN_0436. Then: Oxalosuccinate <=> 2-Oxoglutarate + CO2 (R00268, EC 1.1.1.42). Catalysed by isocitrate dehydrogenase: SVEN_0436. Alternatively: Isocitrate + NADP+ <=> 2-Oxoglutarate + CO2 + NADPH + H+ (R00267, EC 1.1.1.42). Catalysed by isocitrate dehydrogenase: SVEN_0436.
4. 2-Oxoglutarate + Enzyme N6-(lipoyl)lysine => [Dihydrolipoyllysine-residue succinyltransferase] S-succinyldihydrolipoyllysine. 2-Oxoglutarate + Thiamin diphosphate <=> 3-Carboxy-1-hydroxypropyl-ThPP + CO2 (R00621, EC 1.2.4.2). Catalysed by multifunctional 2-oxoglutarate metabolism enzyme: SVEN_4966. Then: 3-Carboxy-1-hydroxypropyl-ThPP + Enzyme N6-(lipoyl)lysine <=> [Dihydrolipoyllysine-residue succinyltransferase] S-succinyldihydrolipoyllysine + Thiamin diphosphate (R03316, EC 1.2.4.2). Catalysed by multifunctional 2-oxoglutarate metabolism enzyme: SVEN_4966. Alternatively: 2-Oxoglutarate + Enzyme N6-(lipoyl)lysine <=> [Dihydrolipoyllysine-residue succinyltransferase] S-succinyldihydrolipoyllysine + CO2 (R01700, EC 1.2.4.2). Catalysed by multifunctional 2-oxoglutarate metabolism enzyme: SVEN_4966.
5. [Dihydrolipoyllysine-residue succinyltransferase] S-succinyldihydrolipoyllysine <=> Succinyl-CoA + Enzyme N6-(dihydrolipoyl)lysine. Succinyl-CoA + Enzyme N6-(dihydrolipoyl)lysine <=> CoA + [Dihydrolipoyllysine-residue succinyltransferase] S-succinyldihydrolipoyllysine (R02570, EC 2.3.1.61). Catalysed by multifunctional 2-oxoglutarate metabolism enzyme: SVEN_4966.
6. Enzyme N6-(dihydrolipoyl)lysine <=> Enzyme N6-(lipoyl)lysine. Enzyme N6-(dihydrolipoyl)lysine + NAD+ <=> Enzyme N6-(lipoyl)lysine + NADH + H+ (R07618, EC 1.8.1.4). Catalysed by dihydrolipoyl dehydrogenase: SVEN_1842, SVEN_3731.
  Alternative to steps 4-5: 2-Oxoglutarate <=> Succinyl-CoA. 2 Reduced ferredoxin + Succinyl-CoA + CO2 + 2 H+ <=> 2 Oxidized ferredoxin + 2-Oxoglutarate + CoA (R01197, EC 1.2.7.11, 1.2.7.3). Catalysed by 2-oxoglutarate/2-oxoacid ferredoxin oxidoreductase subunit alpha: SVEN_4304; 2-oxoglutarate/2-oxoacid ferredoxin oxidoreductase subunit beta: SVEN_4303.
7. Succinyl-CoA <=> Succinate. ATP + Succinate + CoA <=> ADP + Orthophosphate + Succinyl-CoA (R00405, EC 6.2.1.5). Catalysed by succinyl-CoA synthetase alpha subunit: SVEN_4486; succinyl-CoA synthetase beta subunit: SVEN_4485.
8. Succinate <=> Fumarate. Quinone + Succinate <=> Hydroquinone + Fumarate (R02164, EC 1.3.5.1). Catalysed by succinate dehydrogenase flavoprotein subunit: SVEN_4532, SVEN_4753, SVEN_6836; succinate dehydrogenase iron-sulfur subunit: SVEN_4531, SVEN_4752, SVEN_6837; succinate dehydrogenase cytochrome b subunit: SVEN_4534, SVEN_6835; succinate dehydrogenase membrane anchor subunit: SVEN_4533.
9. Fumarate <=> (S)-Malate. (S)-Malate <=> Fumarate + H2O (R01082, EC 4.2.1.2). Catalysed by fumarate hydratase, class I: SVEN_4713; fumarate hydratase, class II: SVEN_4708.
10. (S)-Malate <=> Oxaloacetate. (S)-Malate + NAD+ <=> Oxaloacetate + NADH + H+ (R00342, EC 1.1.1.37). Catalysed by malate dehydrogenase: SVEN_4498.

[Reaction sequence 2]
1. Pyruvate + Thiamin diphosphate => 2-(alpha-Hydroxyethyl)thiamine diphosphate. Pyruvate + Thiamin diphosphate <=> 2-(alpha-Hydroxyethyl)thiamine diphosphate + CO2 (R00014, EC 1.2.4.1). Catalysed by pyruvate dehydrogenase E1 component: SVEN_1845, SVEN_2185.
2. 2-(alpha-Hydroxyethyl)thiamine diphosphate + Enzyme N6-(lipoyl)lysine <=> [Dihydrolipoyllysine-residue acetyltransferase] S-acetyldihydrolipoyllysine + Thiamin diphosphate (R03270, EC 1.2.4.1). Catalysed by pyruvate dehydrogenase E1 component: SVEN_1845, SVEN_2185.
3. [Dihydrolipoyllysine-residue acetyltransferase] S-acetyldihydrolipoyllysine <=> Acetyl-CoA + Enzyme N6-(dihydrolipoyl)lysine. Acetyl-CoA + Enzyme N6-(dihydrolipoyl)lysine <=> CoA + [Dihydrolipoyllysine-residue acetyltransferase] S-acetyldihydrolipoyllysine (R02569, EC 2.3.1.12). Catalysed by pyruvate dehydrogenase E2 component (dihydrolipoyllysine-residue acetyltransferase): SVEN_1843.
  Alternative to steps 1-3: Pyruvate => Acetyl-CoA. Pyruvate + CoA + NAD+ <=> Acetyl-CoA + CO2 + NADH + H+ (R00209, EC 1.2.1.104). Catalysed by pyruvate dehydrogenase E1 component: SVEN_1845, SVEN_2185; dihydrolipoyl dehydrogenase: SVEN_1842, SVEN_3731; pyruvate dehydrogenase E2 component (dihydrolipoyllysine-residue acetyltransferase): SVEN_1843. Alternatively: 2 Reduced ferredoxin + Acetyl-CoA + CO2 + 2 H+ <=> 2 Oxidized ferredoxin + Pyruvate + CoA (R01196, EC 1.2.7.11). Catalysed by 2-oxoglutarate/2-oxoacid ferredoxin oxidoreductase subunit alpha: SVEN_4304; 2-oxoglutarate/2-oxoacid ferredoxin oxidoreductase subunit beta: SVEN_4303.
4. Enzyme N6-(dihydrolipoyl)lysine <=> Enzyme N6-(lipoyl)lysine. Reaction R07618 (SVEN_1842, SVEN_3731), as in step 6 of reaction sequence 1.

[Further reactions]
  Oxaloacetate => Phosphoenolpyruvate. GTP + Oxaloacetate <=> GDP + Phosphoenolpyruvate + CO2 (R00431, EC 4.1.1.32). Catalysed by phosphoenolpyruvate carboxykinase (GTP): SVEN_4658.
  Oxaloacetate => Phosphoenolpyruvate. ITP + Oxaloacetate <=> IDP + Phosphoenolpyruvate + CO2 (R00726, EC 4.1.1.32). Catalysed by phosphoenolpyruvate carboxykinase (GTP): SVEN_4658.

This pathway is Citrate cycle (TCA cycle) - Streptomyces venezuelae.
KEGG pathway sve00020
Class: Metabolism > Carbohydrate metabolism

[Modules complete in this genome]
  Citrate cycle, first carbon oxidation, oxaloacetate => 2-oxoglutarate (M00010)
  Citrate cycle, second carbon oxidation, 2-oxoglutarate => oxaloacetate (M00011)
  Gluconeogenesis, oxaloacetate => fructose-6P (M00003)
  Citrate cycle (TCA cycle, Krebs cycle) (M00009)
  Pyruvate oxidation, pyruvate => acetyl-CoA (M00307)
  Methylcitrate cycle (M00982)
